Nitrate reduction (assimilation) in Seonamhaeicola marinus

Class: Nitrogen metabolism. Proteins placed by automatic annotation (unreviewed entries).

Member: nitrite reductase (cytochrome; ammonia-forming) (EC 1.7.2.2). Genes: nrfA (FUA24_18800, A0A5D0HJX8)
  6 Fe(III)-[cytochrome c] + NH4(+) + 2 H2O = 6 Fe(II)-[cytochrome c] + nitrite + 8 H(+) [RHEA:13089]
Other members. Genes: nirB (FUA24_08885, A0A5D0I9N1)
